Planktothrix_mougeotii_NIVA-CYA_405_net_KBase_model (jackmeersman/ComputationalBiologyResearch): Tyrosine metabolism
Organism: Planktothrix mougeotii
3 reactions and 3 genes.
The model file names no subsystems; reactions are grouped by the subsystem or pathway that their identifiers have in BiGG, VMH, KEGG or MetaCyc, so a group may be only a fragment of its pathway.

1. L tyrosine carboxy lyase tyramine forming (rxn00529_c0), EC 4.1.1.25, 4.1.1.28
   H+ + L-Tyrosine → CO2 + Tyramine  (cytosol_0)
   Genes: kb|g.215939.CDS.2002

2. 3 4 Dihydroxy L phenylalanine carboxy lyase (rxn01499_c0), EC 4.1.1.25, 4.1.1.28
   H+ + L-Dopa ⇌ CO2 + Dopamine  (cytosol_0)
   Genes: kb|g.215939.CDS.2002

3. 3,4-Dihydroxyphenylethyleneglycol:NAD+ oxidoreductase (rxn03333_c0), EC 1.1.1.1
   NAD + 3,4-Dihydroxyphenylethyleneglycol ⇌ NADH + H+ + 3,4-Dihydroxymandelaldehyde  (cytosol_0)
   Genes: kb|g.215939.CDS.4694 or kb|g.215939.CDS.2402

Genes: kb|g.215939.CDS.2002, kb|g.215939.CDS.4694, kb|g.215939.CDS.2402